Organism: Flagellimonas lutimaris. Proteins placed by automatic annotation (unreviewed entries).

Other members. Genes: glgB (D2V08_14470, A0A3A1N5Y6)

Pathway: glycogen biosynthesis (glycan biosynthesis) in Flagellimonas lutimaris.
